Ubiquinone biosynthesis in Pseudomonas laurentiana

Class: Cofactor biosynthesis. Proteins placed by automatic annotation (unreviewed entries).

Member: chorismate lyase (EC 4.1.3.40). Genes: ubiC (G3O07_01400, A0A6I5RM89)
  chorismate = 4-hydroxybenzoate + pyruvate [RHEA:16505]
Member: 2-methoxy-6-polyprenyl-1,4-benzoquinol methylase (EC 2.1.1.201); demethylmenaquinone methyltransferase (EC 2.1.1.163). Genes: ubiE (G3O07_21835, A0A6I5RWV2)
  a 2-methoxy-6-(all-trans-polyprenyl)benzene-1,4-diol + S-adenosyl-L-methionine = a 5-methoxy-2-methyl-3-(all-trans-polyprenyl)benzene-1,4-diol + S-adenosyl-L-homocysteine + H(+) [RHEA:28286]
  a 2-demethylmenaquinol + S-adenosyl-L-methionine = a menaquinol + S-adenosyl-L-homocysteine + H(+) [RHEA:42640]
Member: 4-hydroxy-3-polyprenylbenzoate decarboxylase (EC 4.1.1.98). Genes: ubiD (G3O07_17445, A0A6I5RUV7)
  a 4-hydroxy-3-(all-trans-polyprenyl)benzoate + H(+) = a 2-(all-trans-polyprenyl)phenol + CO2 [RHEA:41680]
Member: 3-demethylubiquinol 3-O-methyltransferase (EC 2.1.1.64); 2-polyprenyl-6-hydroxyphenol methylase (EC 2.1.1.222). Genes: ubiG (G3O07_04760, A0A6I5RN93)
  a 3-demethylubiquinol + S-adenosyl-L-methionine = a ubiquinol + S-adenosyl-L-homocysteine + H(+) [RHEA:44380]
  a 3-(all-trans-polyprenyl)benzene-1,2-diol + S-adenosyl-L-methionine = a 2-methoxy-6-(all-trans-polyprenyl)phenol + S-adenosyl-L-homocysteine + H(+) [RHEA:31411]
Member: 3-demethoxyubiquinol 3-hydroxylase (EC 1.14.99.60). Genes: coq7 (G3O07_16340, A0A6I5RS41)
  a 5-methoxy-2-methyl-3-(all-trans-polyprenyl)benzene-1,4-diol + AH2 + O2 = a 3-demethylubiquinol + A + H2O [RHEA:50908]
Other members. Genes: G3O07_02120 (A0A6I5RMH5), ubiK (G3O07_11100, A0A6I5RR93), ubiJ (G3O07_21840, A0A6I5RVJ9)
